Pathway: Taurine and hypotaurine metabolism - Seohaeicola sp. tig00000074
KEGG pathway seoh00430
Organism: Seohaeicola sp. tig00000074 (Prokaryotes > Bacteria > Alphaproteobacteria > Seohaeicola)
Genes are placed on KEGG's reference pathway by orthology. The organism may not use every step.
Only part of this genome's gene assignments is listed here.
Class: Metabolism > Metabolism of other amino acids

[Reactions]
- Sulfoacetaldehyde => Acetyl phosphate + Sulfite. Sulfoacetaldehyde + Orthophosphate <=> Acetyl phosphate + Sulfite (R05651, EC 2.3.3.15). Catalysed by sulfoacetaldehyde acetyltransferase: xsc (ACMUJL_11195).
- L-Alanine <=> Pyruvate. L-Alanine + NAD+ + H2O <=> Pyruvate + Ammonia + NADH + H+ (R00396, EC 1.4.1.1). Catalysed by alanine dehydrogenase: ald (ACMUJL_09310).
